Organism: Lolium perenne
Source: MapMan bin assignment (PLAZA 5.0)

Catalytic subunit LCB1 (2):
V3.Lp_chr3_0G26054, V3.Lp_chr4_0G23128

Catalytic subunit LCB2 (1):
V3.Lp_chr3_0G22964

MapMan bin: Lipid metabolism > sphingolipid biosynthesis > serine C-palmitoyltransferase complex
Identifier: 5.4.1
Parent bin: Lipid metabolism > sphingolipid biosynthesis
Child terms with annotated genes: Lipid metabolism > sphingolipid biosynthesis > serine C-palmitoyltransferase complex > catalytic subunit LCB1 (2); Lipid metabolism > sphingolipid biosynthesis > serine C-palmitoyltransferase complex > catalytic subunit LCB2 (1)
